A KEGG organism pathway
Organism: Robertmurraya phoenicis (Prokaryotes > Bacteria > Bacilli > Robertmurraya)
The steps and any description are KEGG's general ones. This genome's genes are matched to them by orthology.
Only part of this genome's gene assignments is listed here.

[Genes]
* rpoD (AA0X71_07970): RNA polymerase primary sigma factor [K03086]
* rpoN (AA0X71_03345): RNA polymerase sigma-54 factor [K03092]

The pathway described above: Flagellar assembly - Robertmurraya phoenicis
KEGG pathway rpho02040
Class: Cellular Processes > Cell motility
